Lipopolysaccharide biosynthesis in unclassified Leptotrichia (metagenomic species pangenome msp_1786)
Subsystem of Gut microbiome atlas model msp_1786, a genome-scale metabolic model of unclassified Leptotrichia (metagenomic species pangenome msp_1786). It holds 14 reactions.
The model file names no subsystems; reactions are grouped by the subsystem or pathway that their identifiers have in BiGG, VMH, KEGG or MetaCyc, so a group may be only a fragment of its pathway.

- H2O + Phosphoenolpyruvate + D-Arabinose5-phosphate -> Phosphate + H+ + 3-Deoxy-D-manno-octulosonate8-phosphate in the cytosol. 2-Dehydro-3-deoxy-D-octonate-8-phosphate (EC 2.5.1.55, 4.1.2.16), no gene assigned.
- H2O + 3-Deoxy-D-manno-octulosonate8-phosphate -> Phosphate + H+ + KDO in the cytosol. 3-Deoxy-D-manno-octulosonate-8-phosphate 8-phosphohydrolase (EC 3.1.3.45), no gene assigned.
- CTP + KDO -> PPi + CMP-KDO in the cytosol. CTP:3-deoxy-D-manno-octulosonate cytidylyltransferase (EC 2.7.7.38), no gene assigned.
- CMP-KDO + Lipid IV(A) <-> CMP + KDO-lipid IV(A) in the cytosol. 3-deoxy-D-manno-octulosonic acid transferase (EC 2.-.-.-), no gene assigned.
- CMP-KDO + KDO-lipid IV(A) <-> CMP + kdo2-lipid iva in the cytosol. 3-deoxy-D-manno-octulosonic acid transferase (EC 2.-.-.-), no gene assigned.
- kdo2-lipid iva + Dodecanoyl-ACP -> Lauroyl-KDO2-lipid IV(A) + ACP in the cytosol. Endotoxin Synthesis (lauroyl transferase) (EC 2.3.1.-), no gene assigned.
- ATP + Lipid A disaccharide -> ADP + Lipid IV(A) in the cytosol. ATP:2,3,2',3'-tetrakis(3-hydroxytetradecanoyl)-D-glucosaminyl-beta- (EC 2.7.1.130), no gene assigned.
- Sedoheptulose7-phosphate <-> D-Glycero-D-manno-heptose7-phosphate in the cytosol. sedoheptulose 7-phosphate isomerase (EC 5.-.-.-), no gene assigned.
- ATP + D-Glycero-D-manno-heptose7-phosphate -> ADP + D-Glycero-D-manno-heptose1-7-bisphosphate in the cytosol. D-glycero-D-manno-heptose 7-phosphate kinase (EC 2.7.-.-, 2.7.1.-), no gene assigned.
- H2O + D-Glycero-D-manno-heptose1-7-bisphosphate -> Phosphate + H+ + D-Glycero-D-manno-heptose1-phosphate in the cytosol. D-glycero-D-manno-heptose 1,7-bisphosphate phosphatase (EC 3.1.-.-), no gene assigned.
- ATP + D-Glycero-D-manno-heptose1-phosphate <-> PPi + ADP-D-glycero-D-manno-heptose in the cytosol. D-glycero-D-manno-hepose 1-phosphate adenyltransferase (EC 2.7.-.-, 2.7.7.-), no gene assigned.
- UDP-N-acetylglucosamine + HMA -> UDP-3-O-(beta-hydroxymyristoyl)-N-acetylglucosamine + ACP in the cytosol. (R)-3-Hydroxytetradecanoly-[acyl-carrier-protein]:UDP-N-acetyl- (EC 2.3.1.129), no gene assigned.
- H2O + UDP-3-O-(beta-hydroxymyristoyl)-N-acetylglucosamine -> Acetate + UDP-3-O-(beta-hydroxymyristoyl)-D-glucosamine in the cytosol. UDP-3-O-acetylglucosamine deacetylase (EC 3.5.1.-), no gene assigned.
- UDP-3-O-(beta-hydroxymyristoyl)-D-glucosamine + HMA -> H+ + UDP-2,3-bis(3-hydroxytetradecanoyl)glucosamine + ACP in the cytosol. UDP-3-O-(3-hydroxymyristoyl)glucosamine acyltransferase (EC 2.3.1.-), no gene assigned.